Glycogen biosynthesis in Methyloceanibacter caenitepidi

Class: Glycan biosynthesis. Proteins placed by automatic annotation (unreviewed entries).

Other members. Genes: glgB (GL4_0142, A0A0A8JZ49), glgB (GL4_1329, A0A0A8K2Q1)
